Organism: Marilutibacter aestuarii. Proteins placed by automatic annotation (unreviewed entries).

Other members. Genes: phaE (FKV25_12075, A0A507ZXG4), FKV25_12070 (A0A508A922)

Pathway: poly-(R)-3-hydroxybutanoate biosynthesis (biopolymer metabolism) in Marilutibacter aestuarii.
